Organism: Pisum sativum

Inferred computationally, by protein orthology, from the curated rice pathway; names of forms and residue numbers follow that pathway's proteins.

Steps in order:

1. Activation of E2F:DP complex
Equation: DP:E2F:RBR → DP:E2F + phospho-Psat4g145000
Location: nucleoplasm
Catalyst: Phospho-CDKA:CycD, cyclin-dependent protein serine/threonine kinase activity (EC 2.7.11.22)
Where:
  DP:E2F:RBR = complex of Psat7g171840, Homologues of E2F1, Psat4g145000
  Homologues of E2F1 = any of Psat7g187080, Psat6g083240
  DP:E2F = complex of Psat7g171840, Homologues of E2F1
  phospho-Psat4g145000: with phosphorylated residue
  Phospho-CDKA:CycD = complex of CycD, Homologues of Phospho-CDKA-1
  CycD = any of Homologues of CycD2-1, Homologues of CycD3-2, Homologues of CycD4-1
  Homologues of CycD2-1 = any of Psat2g114480, Psat4g126480
  Homologues of CycD3-2 = any of Psat5g041800, Psat6g220000, Psat4g084120
  Homologues of CycD4-1 = any of Psat2g080560, Psat2g066720, Psat4g116360, Psat5g045520
  Homologues of Phospho-CDKA-1 = any of phospho-Psat7g094720, phospho-Psat1g164200
  phospho-Psat7g094720: with phosphorylated residue
  phospho-Psat1g164200: with phosphorylated residue

Genes (sub-pathways included) (45): Psat0s2466g0040, Psat0s312g0040, Psat0s4013g0080, Psat1g164200, Psat2g066720, Psat2g080560, Psat2g114480, Psat2g121160, Psat2g166640, Psat3g019960, Psat3g148200, Psat4g001160, Psat4g032920, Psat4g047800, Psat4g052520, Psat4g084120, Psat4g116360, Psat4g126480, Psat4g145000, Psat5g002720, Psat5g041800, Psat5g045520, Psat5g094440, Psat5g135040, Psat5g159760, Psat5g275120, Psat6g007800, Psat6g012600, Psat6g040520, Psat6g072600, Psat6g083240, Psat6g162360, Psat6g220000, Psat6g222760, Psat7g024280, Psat7g056760, Psat7g076760, Psat7g076800, Psat7g090360, Psat7g094720, Psat7g153200, Psat7g171840, Psat7g182640, Psat7g187080, Psat7g189880

Name of the pathway: G1/S transition
Plant Reactome R-PSA-9640887

Part of: Mitosis
Contains the pathways:
- Assembly of pre-replication complex (followed by: Activation of pre-replication complex)
- Activation of pre-replication complex